Non-phosphorylated Entner-Doudoroff pathway in Gibbsiella quercinecans FRB97

Genome GCF_002291425.1 (Gammaproteobacteria); 10 of 11 orthologous groups present.

- Gdh, Glucose 1-dehydrogenase (COG1063; EC 1.1.1.47): AWC35_RS01380 (WP_095844697.1, 351 aa), AWC35_RS03440 (WP_095845044.1, 347 aa), AWC35_RS05480 (WP_095845413.1, 343 aa), AWC35_RS07605 (WP_095845781.1, 344 aa), AWC35_RS15875 (WP_095847205.1, 416 aa), AWC35_RS18865 (WP_095849092.1, 337 aa), AWC35_RS21300 (WP_095848151.1, 345 aa), AWC35_RS23365 (WP_095848498.1, 329 aa)
- Gld, Glucose 1-dehydrogenase (COG2303; EC 1.1.5.9): AWC35_RS03480 (WP_095845050.1, 528 aa), AWC35_RS04745 (WP_095845279.1, 555 aa), AWC35_RS10135 (WP_095846222.1, 537 aa), AWC35_RS21725 (WP_095848223.1, 530 aa), AWC35_RS23535 (WP_095848529.1, 594 aa)
- Gnl, Gluconolactonase (COG3386; EC 3.1.1.17): AWC35_RS21760 (WP_095848229.1, 378 aa)
- GntK, Gluconate kinase (COG3265; EC 2.7.1.12): AWC35_RS07610 (WP_095845782.1, 186 aa), AWC35_RS12980 (WP_095846702.1, 169 aa), AWC35_RS13835 (WP_095846840.1, 179 aa)
- GntF, Gluconate kinase (COG1070; EC 2.7.1.12): AWC35_RS02510 (WP_095844890.1, 497 aa), AWC35_RS07510 (WP_095845763.1, 503 aa), AWC35_RS10210 (WP_095846237.1, 472 aa), AWC35_RS10905 (WP_095846347.1, 502 aa), AWC35_RS11375 (WP_095846429.1, 490 aa), AWC35_RS14055 (WP_095846882.1, 490 aa), AWC35_RS14560 (WP_095846977.1, 509 aa), AWC35_RS21305 (WP_230469544.1, 499 aa), AWC35_RS24445 (WP_095848691.1, 498 aa), AWC35_RS24805 (WP_095848750.1, 489 aa)
- Gad, Gluconate dehydratase (COG4948; EC 4.2.1.39): AWC35_RS04370 (WP_165907139.1, 353 aa), AWC35_RS10775 (WP_095846323.1, 405 aa), AWC35_RS18870 (WP_095847732.1, 404 aa), AWC35_RS21470 (WP_095848180.1, 326 aa), AWC35_RS23620 (WP_095848544.1, 398 aa), AWC35_RS24625 (WP_095848716.1, 365 aa)
- CutA, Glyceraldehyde dehydrogenase large chain (COG1529; EC 1.2.99.8): AWC35_RS02155 (WP_165907001.1, 1069 aa), AWC35_RS03100 (WP_095844989.1, 1197 aa)
- CutB, Glyceraldehyde dehydrogenase medium chain (COG1319; EC 1.2.99.8): AWC35_RS02155 (WP_165907001.1, 1069 aa)
- CutC, Glyceraldehyde dehydrogenase small chain (COG2080; EC 1.2.99.8): AWC35_RS02150 (WP_095844826.1, 152 aa), AWC35_RS03105 (WP_095844990.1, 176 aa)
- GarK, Glycerate 2-kinase (COG1929; EC 2.7.1.165): AWC35_RS03410 (WP_095845039.1, 386 aa), AWC35_RS06395 (WP_095845565.1, 382 aa), AWC35_RS21315 (WP_095848154.1, 388 aa), AWC35_RS23640 (WP_095848548.1, 381 aa)
Not found in this genome: GckA (COG2379)
